Organism: Kushneria sinocarnis. Proteins placed by automatic annotation (unreviewed entries).

Member: dTDP-4-dehydrorhamnose reductase (EC 1.1.1.133). Genes: C7446_3059 (A0A420WSZ0)
  dTDP-beta-L-rhamnose + NADP(+) = dTDP-4-dehydro-beta-L-rhamnose + NADPH + H(+) [RHEA:21796]

Pathway: LPS O-antigen biosynthesis (bacterial outer membrane biogenesis) in Kushneria sinocarnis.
